Pathway: Efferocytosis - Xanthomonas dyei
KEGG pathway xdy04148
Organism: Xanthomonas dyei (Prokaryotes > Bacteria > other Gammaproteobacteria > Xanthomonas)
Derived from the reference map by orthology, which does not show that the pathway is active here.
Class: Cellular Processes > Transport and catabolism

Genes:
* rocF (NYR95_21065): arginase [K01476; EC 3.5.3.1]
* petA (NYR95_13450): ubiquinol-cytochrome c reductase iron-sulfur subunit [K00411; EC 7.1.1.8]
